Pathway: Arginine and proline metabolism - Corynebacterium falsenii
KEGG pathway cfn00330
Organism: Corynebacterium falsenii (Prokaryotes > Bacteria > Actinomycetota > Corynebacterium)
Genes are placed on KEGG's reference pathway by orthology. The organism may not use every step.
Class: Metabolism > Amino acid metabolism

Proline biosynthesis, glutamate => proline (module M00015, complete in this genome)
(1) L-Glutamate => L-Glutamyl 5-phosphate. ATP + L-Glutamate <=> ADP + L-Glutamyl 5-phosphate (R00239, EC 2.7.2.11). Catalysed by glutamate 5-kinase: CFAL_03315.
(2) L-Glutamyl 5-phosphate => L-Glutamate 5-semialdehyde. L-Glutamate 5-semialdehyde + Orthophosphate + NADP+ <=> L-Glutamyl 5-phosphate + NADPH + H+ (R03313, EC 1.2.1.41). Catalysed by glutamate-5-semialdehyde dehydrogenase: CFAL_03320.
(3) L-Glutamate 5-semialdehyde <=> (S)-1-Pyrroline-5-carboxylate. L-Glutamate 5-semialdehyde <=> (S)-1-Pyrroline-5-carboxylate + H2O (R03314). Non-enzymatic.
(4) (S)-1-Pyrroline-5-carboxylate <=> L-Proline. L-Proline + NADP+ <=> (S)-1-Pyrroline-5-carboxylate + NADPH + H+ (R01251, EC 1.5.1.2). Catalysed by pyrroline-5-carboxylate reductase: CFAL_10610.

Proline degradation, proline => glutamate (module M00970, complete in this genome)
(1) L-Proline => (S)-1-Pyrroline-5-carboxylate. L-Proline + Quinone <=> (S)-1-Pyrroline-5-carboxylate + Hydroquinone (R01253, EC 1.5.5.2). Catalysed by RHH-type transcriptional regulator, proline utilization regulon repressor / proline dehydrogenase / delta 1-pyrroline-5-carboxylate dehydrogenase: CFAL_02740.
(2) (S)-1-Pyrroline-5-carboxylate <=> L-Glutamate 5-semialdehyde. L-Glutamate 5-semialdehyde <=> (S)-1-Pyrroline-5-carboxylate + H2O (R03314). Non-enzymatic.
(3) L-Glutamate 5-semialdehyde => L-Glutamate. L-Glutamate 5-semialdehyde + NADP+ + H2O <=> L-Glutamate + NADPH + H+ (R13148, EC 1.2.1.88). Catalysed by RHH-type transcriptional regulator, proline utilization regulon repressor / proline dehydrogenase / delta 1-pyrroline-5-carboxylate dehydrogenase: CFAL_02740.

Further reactions
- (S)-1-Pyrroline-5-carboxylate <=> L-Proline. L-Proline + NAD+ <=> (S)-1-Pyrroline-5-carboxylate + NADH + H+ (R01248, EC 1.5.1.2). Catalysed by pyrroline-5-carboxylate reductase: CFAL_10610.
- 4-Guanidinobutanamide => 4-Guanidinobutanoate. 4-Guanidinobutanamide + H2O <=> 4-Guanidinobutanoate + Ammonia (R03180, EC 3.5.1.4). Catalysed by amidase: CFAL_00765.
- Creatine => Urea + Sarcosine. Creatine + H2O <=> Sarcosine + Urea (R01566, EC 3.5.3.3). Catalysed by creatinase: CFAL_02435.
- L-Glutamate 5-semialdehyde => L-Glutamate. L-Glutamate 5-semialdehyde + NAD+ + H2O <=> L-Glutamate + NADH + H+ (R00245, EC 1.2.1.88). Catalysed by RHH-type transcriptional regulator, proline utilization regulon repressor / proline dehydrogenase / delta 1-pyrroline-5-carboxylate dehydrogenase: CFAL_02740.
- (S)-1-Pyrroline-5-carboxylate => L-Glutamate. (S)-1-Pyrroline-5-carboxylate + NAD+ + 2 H2O <=> L-Glutamate + NADH + H+ (R00707, EC 1.2.1.88). Catalysed by RHH-type transcriptional regulator, proline utilization regulon repressor / proline dehydrogenase / delta 1-pyrroline-5-carboxylate dehydrogenase: CFAL_02740.
- L-1-Pyrroline-3-hydroxy-5-carboxylate => Hydroxyproline. Hydroxyproline + NAD+ <=> L-1-Pyrroline-3-hydroxy-5-carboxylate + NADH + H+ (R03291, EC 1.5.1.2). Catalysed by pyrroline-5-carboxylate reductase: CFAL_10610.
- L-1-Pyrroline-3-hydroxy-5-carboxylate => Hydroxyproline. Hydroxyproline + NADP+ <=> L-1-Pyrroline-3-hydroxy-5-carboxylate + NADPH + H+ (R03293, EC 1.5.1.2). Catalysed by pyrroline-5-carboxylate reductase: CFAL_10610.
- L-4-Hydroxyglutamate semialdehyde => L-erythro-4-Hydroxyglutamate. L-erythro-4-Hydroxyglutamate + NADH + H+ <=> L-4-Hydroxyglutamate semialdehyde + NAD+ + H2O (R05051, EC 1.2.1.88). Catalysed by RHH-type transcriptional regulator, proline utilization regulon repressor / proline dehydrogenase / delta 1-pyrroline-5-carboxylate dehydrogenase: CFAL_02740.
- L-1-Pyrroline-3-hydroxy-5-carboxylate => L-erythro-4-Hydroxyglutamate. L-1-Pyrroline-3-hydroxy-5-carboxylate + NAD+ + 2 H2O <=> L-erythro-4-Hydroxyglutamate + NADH + H+ (R04444, EC 1.2.1.88). Catalysed by RHH-type transcriptional regulator, proline utilization regulon repressor / proline dehydrogenase / delta 1-pyrroline-5-carboxylate dehydrogenase: CFAL_02740.
- L-1-Pyrroline-3-hydroxy-5-carboxylate => L-erythro-4-Hydroxyglutamate. L-1-Pyrroline-3-hydroxy-5-carboxylate + NADP+ + 2 H2O <=> L-erythro-4-Hydroxyglutamate + NADPH + H+ (R04445, EC 1.2.1.88). Catalysed by RHH-type transcriptional regulator, proline utilization regulon repressor / proline dehydrogenase / delta 1-pyrroline-5-carboxylate dehydrogenase: CFAL_02740.

Modules complete in this genome
- Proline biosynthesis, glutamate => proline (M00015)
- Proline degradation, proline => glutamate (M00970)
